Organism: Desulfopila aestuarii DSM 18488. Proteins placed by automatic annotation (unreviewed entries).

Sub-pathway: N(2)-acetyl-L-ornithine from L-glutamate
Step 1 of 4: amino-acid N-acetyltransferase (EC 2.3.1.1). Genes: SAMN02745220_04245 (A0A1M7YGY1)
  L-glutamate + acetyl-CoA = N-acetyl-L-glutamate + CoA + H(+) [RHEA:24292]
Step 1 of 4: amino-acid N-acetyltransferase (EC 2.3.1.1); glutamate N-acetyltransferase (EC 2.3.1.35). Genes: argJ (SAMN02745220_03518, A0A1M7YD81)
  L-glutamate + acetyl-CoA = N-acetyl-L-glutamate + CoA + H(+) [RHEA:24292]
  N(2)-acetyl-L-ornithine + L-glutamate = N-acetyl-L-glutamate + L-ornithine [RHEA:15349]
Step 2 of 4: acetylglutamate kinase (EC 2.7.2.8). Genes: argB (SAMN02745220_00355, A0A1M7XWT6)
  N-acetyl-L-glutamate + ATP = N-acetyl-L-glutamyl 5-phosphate + ADP [RHEA:14629]
Step 3 of 4: N-acetyl-gamma-glutamyl-phosphate reductase (EC 1.2.1.38). Genes: argC (SAMN02745220_04403, A0A1M7YI54)
  N-acetyl-L-glutamate 5-semialdehyde + phosphate + NADP(+) = N-acetyl-L-glutamyl 5-phosphate + NADPH + H(+) [RHEA:21588]
Step 4 of 4: acetylornithine transaminase (EC 2.6.1.11). Genes: argD (SAMN02745220_00356, A0A1M7XWS9)
  N(2)-acetyl-L-ornithine + 2-oxoglutarate = N-acetyl-L-glutamate 5-semialdehyde + L-glutamate [RHEA:18049]

Sub-pathway: carbamoyl phosphate from bicarbonate
Step 1 of 1: carbamoyl-phosphate synthase (glutamine-hydrolyzing) (EC 6.3.5.5). Genes: carA (SAMN02745220_03053, A0A1M7YAU6)
  hydrogencarbonate + L-glutamine + 2 ATP + H2O = carbamoyl phosphate + L-glutamate + 2 ADP + phosphate + 2 H(+) [RHEA:18633]
  L-glutamine + H2O = L-glutamate + NH4(+) [RHEA:15889]
Step 1 of 1: carbamoyl-phosphate synthase (glutamine-hydrolyzing) (EC 6.3.5.5); carbamoyl-phosphate synthase (ammonia) (EC 6.3.4.16). Genes: carB (SAMN02745220_03054, A0A1M7YAS7)
  hydrogencarbonate + L-glutamine + 2 ATP + H2O = carbamoyl phosphate + L-glutamate + 2 ADP + phosphate + 2 H(+) [RHEA:18633]
  hydrogencarbonate + NH4(+) + 2 ATP = carbamoyl phosphate + 2 ADP + phosphate + 2 H(+) [RHEA:18029]

Sub-pathway: L-arginine from L-ornithine and carbamoyl phosphate
Step 2 of 3: argininosuccinate synthase (EC 6.3.4.5). Genes: argG (SAMN02745220_00357, A0A1M7XWU9)
  L-citrulline + L-aspartate + ATP = 2-(N(omega)-L-arginino)succinate + AMP + diphosphate + H(+) [RHEA:10932]
Step 3 of 3: argininosuccinate lyase (EC 4.3.2.1). Genes: argH (SAMN02745220_00358, A0A1M7XX98)
  2-(N(omega)-L-arginino)succinate = fumarate + L-arginine [RHEA:24020]

Pathway: L-arginine biosynthesis (amino-acid biosynthesis) in Desulfopila aestuarii DSM 18488.
